# Araha.4300s0012 targets

Organism: Arabidopsis halleri
Source: PlantRegMap
Method: promoter motif matches that lie in conserved elements or pass the FunTFBS conservation filter

Targets with a functional binding site (FunTFBS) (79):
Araha.0009s0005, Araha.0173s0001, Araha.0214s0003, Araha.0443s0012, Araha.0650s0017, Araha.0656s0018, Araha.0656s0019, Araha.0971s0002, Araha.10017s0005, Araha.10304s0003, Araha.10415s0019, Araha.10508s0001, Araha.10656s0016, Araha.1089s0006, Araha.11126s0016, Araha.11532s0001, Araha.12210s0017, Araha.12420s0001, Araha.1272s0006, Araha.12798s0016, Araha.12857s0004, Araha.12857s0005, Araha.12970s0003, Araha.13048s0010, Araha.13094s0002,
Araha.13428s0002, Araha.1353s0003, Araha.1353s0004, Araha.13956s0004, Araha.13956s0005, Araha.1416s0009, Araha.14256s0003, Araha.16901s0006, Araha.1742s0007, Araha.17470s0010, Araha.17470s0011, Araha.1819s0005, Araha.19031s0001, Araha.19157s0011, Araha.21010s0013, Araha.2152s0004, Araha.2152s0035, Araha.22229s0002, Araha.2321s0007, Araha.23803s0003, Araha.24227s0004, Araha.25299s0012, Araha.27096s0003, Araha.27238s0003, Araha.2773s0023,
Araha.30022s0005, Araha.3034s0002, Araha.3093s0010, Araha.3105s0019, Araha.31158s0004, Araha.3134s0021, Araha.4092s0014, Araha.4092s0015, Araha.4507s0002, Araha.4507s0003, Araha.47708s0006, Araha.4822s0006, Araha.4885s0002, Araha.49879s0017, Araha.6120s0002, Araha.6174s0015, Araha.7109s0016, Araha.7369s0011, Araha.7369s0012, Araha.7517s0017, Araha.7562s0011, Araha.7562s0012, Araha.7640s0010, Araha.8967s0007, Araha.9637s0004,
Araha.9655s0001, Araha.9655s0003, Araha.9878s0001, Araha.9878s0002

Targets with a motif in a conserved element (177):
Araha.6196s0008, Araha.10095s0001, Araha.2152s0039, Araha.1929s0005, Araha.2816s0002, Araha.1929s0003, Araha.29413s0009, Araha.37115s0005, Araha.6366s0010, Araha.4834s0001, Araha.14007s0013, Araha.3248s0006, Araha.15352s0006, Araha.2991s0005, Araha.9576s0002, Araha.38372s0007, Araha.16775s0003, Araha.9614s0014, Araha.4507s0012, Araha.0550s0042, Araha.18229s0002, Araha.14926s0005, Araha.2193s0003, Araha.6213s0006, Araha.22349s0002,
Araha.2722s0016, Araha.0408s0009, Araha.33615s0005, Araha.18696s0011, Araha.9206s0001, Araha.4860s0011, Araha.10220s0003, Araha.37601s0007, Araha.14007s0012, Araha.25896s0002, Araha.1329s0017, Araha.4747s0005, Araha.27544s0001, Araha.7837s0007, Araha.14169s0010, Araha.26942s0007, Araha.10203s0007, Araha.0539s0001, Araha.4647s0005, Araha.9027s0002, Araha.2698s0001, Araha.6196s0007, Araha.9375s0004, Araha.49666s0001, Araha.54322s0004,
Araha.6074s0002, Araha.2280s0011, Araha.2637s0001, Araha.2923s0001, Araha.9089s0006, Araha.7962s0011, Araha.8175s0020, Araha.1657s0007, Araha.7761s0002, Araha.18229s0003, Araha.2991s0006, Araha.19066s0001, Araha.2214s0003, Araha.27768s0008, Araha.3284s0024, Araha.16849s0004, Araha.6740s0016, Araha.10643s0021, Araha.14319s0011, Araha.37983s0004, Araha.7517s0014, Araha.0246s0007, Araha.8413s0005, Araha.3205s0004, Araha.14910s0004,
Araha.4425s0021, Araha.5006s0005, Araha.4056s0009, Araha.4260s0003, Araha.2977s0010, Araha.2867s0001, Araha.5199s0001, Araha.7406s0022, Araha.1448s0014, Araha.4765s0004, Araha.12072s0004, Araha.11074s0004, Araha.26713s0002, Araha.9819s0003, Araha.11285s0001, Araha.10220s0002, Araha.0632s0015, Araha.1906s0005, Araha.2878s0011, Araha.8092s0028, Araha.10976s0014, Araha.2190s0006, Araha.48445s0001, Araha.10973s0013, Araha.3425s0001,
Araha.10643s0022, Araha.7025s0002, Araha.4571s0001, Araha.13924s0006, Araha.1420s0015, Araha.5647s0002, Araha.4747s0004, Araha.1084s0046, Araha.16662s0001, Araha.1403s0008, Araha.25676s0010, Araha.3706s0001, Araha.8306s0012, Araha.2258s0007, Araha.6022s0010, Araha.0183s0004, Araha.2525s0001, Araha.2923s0009, Araha.2632s0001, Araha.0091s0016, Araha.17302s0002, Araha.26165s0001, Araha.3134s0005, Araha.41052s0003, Araha.4260s0004,
Araha.1845s0002, Araha.20024s0003, Araha.20874s0001, Araha.16057s0008, Araha.2459s0008, Araha.1298s0017, Araha.3034s0016, Araha.1612s0016, Araha.3205s0003, Araha.7299s0002, Araha.30828s0010, Araha.9375s0003, Araha.40216s0004, Araha.10017s0007, Araha.7299s0003, Araha.15447s0009, Araha.3067s0006, Araha.1929s0002, Araha.1295s0003, Araha.3353s0007, Araha.7683s0002, Araha.1295s0004, Araha.32690s0005, Araha.15521s0004, Araha.11938s0002,
Araha.31929s0002, Araha.1306s0001, Araha.7612s0016, Araha.10219s0008, Araha.6332s0003, Araha.2124s0002, Araha.3358s0007, Araha.7647s0005, Araha.0550s0049, Araha.3975s0016, Araha.20436s0006, Araha.14387s0015, Araha.13143s0003, Araha.14387s0004, Araha.27544s0002, Araha.8148s0009, Araha.20392s0008, Araha.48675s0010, Araha.3034s0030, Araha.6928s0005, Araha.9614s0015, Araha.1744s0004, Araha.26713s0001, Araha.17083s0009, Araha.3034s0027,
Araha.4647s0006, Araha.19449s0003
